putrescine biosynthesis II

Organism: Prunus avium
Source: SweetcherryCyc enzyme list, placed on PMN pathways by enzyme name (computationally predicted pathway/genome database)

Reaction steps:
1. L-arginine + H+ => agmatine + CO2 (EC 4.1.1.19; ARGDECARBOX-RXN; location: periplasm (sensu Gram-negative Bacteria), cytosol)
   enzyme: arginine decarboxylase, biosynthetic, encoded by PAV_SC0001248.1_G260.1.MK, PAV_SC0000175.1_G070.1.MK
2. H2O + agmatine => ammonium + N-carbamoylputrescine (EC 3.5.3.12; AGMATINE-DEIMINASE-RXN)
   enzyme: agmatine deaminase, encoded by PAV_SC0000358.1_G1060.1.MK
3. 2 H+ + N-carbamoylputrescine + H2O => putrescine + CO2 + ammonium (EC 3.5.1.53; N-CARBAMOYLPUTRESCINE-AMIDASE-RXN)
   enzyme: N-carbamoylputrescine amidohydrolase, encoded by PAV_SC0001801.1_G700.1.MK, PAV_CO4036425.1_G010.1.MK

Genes (5): PAV_SC0001248.1_G260.1.MK, ADC2, EMB1873, PAV_SC0001801.1_G700.1.MK, PAV_CO4036425.1_G010.1.MK

Identifier: PWY-43
Pathway class: Putrescine Biosynthesis
Part of: superpathway of polyamine biosynthesis II
Linked pathways: putrescine -> spermidine biosynthesis I
Evidence in the reference record: computational

Summary (from the reference record of this pathway):
General Information: The polyamines (the most common of which are putrescine, spermidine and spermine) are a group of positively charged organic polycations that are involved in many biological processes, including binding to nucleic acids, stabilizing membranes, and stimulating several enzymes. In plants, polyamines have been involved in senescence and morphogenesis [PMID 11537482]. Their specific molecular functions in vivo are however not yet fully understood. putrescine and spermidine are found in all life forms, and spermine is found mostly in eukaryotes. putrescine is formed from L-arginine by arginine decarboxylase (ADC) (this pathway or, putatively, via putrescine biosynthesis I). [Note: putrescine can also be formed directly from L-ornithine by ornithine decarboxylase (ODC; EC 4.1.1.7). However, it has been shown in the literature that Arabidopsis thaliana most likely lacks enzymes catalyzing reaction EC 4.1.1.17 [PMID 11576438] (but is present in other plant species).] There are two flavors of the ADC pathway. In both cases L-arginine is first converted to agmatine by a biosynthetic arginine decarboxylase. However, in enterobacteria and mycobacteria agmatine is converted directly to putrescine by the enzyme agmatinase (this pathway), while in higher plants, Pseudomonas spp., Aeromonas spp., and lactic bacteria, agmatine is first hydrolyzed by agmatine deiminase into N-carbamoylputrescine and ammonia, and putrescine is formed by removal of the ureido group from N-carbamoylputrescine by the enzyme N-carbamoylputrescine amidohydrolase (this pathway).
